EMBL GEMs Salinivibrio proteolyticus DSM 19052: Carbohydrates and related molecules
Organism: Salinivibrio proteolyticus DSM 19052
6 reactions and 5 genes.
The model file names no subsystems; reactions are grouped by the subsystem or pathway that their identifiers have in BiGG, VMH, KEGG or MetaCyc, so a group may be only a fragment of its pathway.

1. Alpha amylase, EC 3.2.1.1
   Starch => Dextrin  (extracellular space)
   Genes: WP_077675074.1

2. FORAMD, EC 3.5.1.49
   H2O + Formamide => Formate + Ammonium  (cytosol)
   Genes: WP_077674765.1

3. Glyoxalate carboligase, EC 4.1.1.47
   2 Glyoxylate + H+ => CO2 + 2 Hydroxy 3 oxopropanoate  (cytosol)

4. 2 hydroxy 3 oxopropionate reductase  NAD, EC 1.1.1, 1.1.1.60
   (R)-Glycerate + Nicotinamide adenine dinucleotide <=> H+ + Nicotinamide adenine dinucleotide - reduced + 2 Hydroxy 3 oxopropanoate  (cytosol)
   Genes: WP_077675278.1

5. Methyl cis aconitase
   2-Methylcitrate <=> Methylisocitrate  (cytosol)
   Genes: WP_077675986.1

6. Maltodextrin glucosidase  dextrin
   2 H2O + Dextrin => 2 D-Glucose  (cytosol)
   Genes: WP_077675212.1